Organism: Cedecea neteri SSMD04, genome GCF_000757825.1 (Gammaproteobacteria); 10 of 10 orthologous groups of one pathway present.

- PyrB, Asparta (COG0540; Hte carbamoyltransferase, catalytic subunit): JT31_RS14775 (WP_038478601.1, 310 aa)
- PyrC, Dihydroorotase (COG0418; EC 3.5.2.3): JT31_RS04320 (WP_038473730.1, 348 aa)
  (S)-dihydroorotate + H2O = N-carbamoyl-L-aspartate + H(+)
- AllB, Dihydroorotase (COG0044; EC 3.5.2.3): JT31_RS01210 (WP_038472379.1, 471 aa)
  (S)-dihydroorotate + H2O = N-carbamoyl-L-aspartate + H(+)
- PyrD, Dihydroorotate dehydrogenase (COG0167; EC 1.3.5.2): JT31_RS04870 (WP_038473971.1, 336 aa)
  (S)-dihydroorotate + a quinone = orotate + a quinol
- PyrE, Orotate phosphoribosyltransferase (COG0461; EC 2.4.2.10): JT31_RS11970 (WP_038477181.1, 213 aa)
  orotidine 5'-phosphate + diphosphate = orotate + 5-phospho-alpha-D-ribose 1-diphosphate
- PyrF, Orotidine-5'-phosphate decarboxylase (COG0284; EC 4.1.1.23): JT31_RS00155 (WP_052049057.1, 245 aa)
  orotidine 5'-phosphate + H(+) = UMP + CO2
- Adk, Adenylate kinase (COG0563; EC 2.7.4.3): JT31_RS17875 (WP_038480225.1, 214 aa)
  AMP + ATP = 2 ADP
- PyrH, Uridylate kinase (COG0528; EC 2.7.4.22): JT31_RS08225 (WP_038475448.1, 241 aa)
  UMP + ATP = UDP + ADP
- Ndk, Nucleoside diphosphate kinase (COG0105; EC 2.7.4.6): JT31_RS17440 (WP_038479994.1, 143 aa)
  (1) a ribonucleoside 5'-diphosphate + ATP = a ribonucleoside 5'-triphosphate + ADP. (2) a 2'-deoxyribonucleoside 5'-diphosphate + ATP = a 2'-deoxyribonucleoside 5'-triphosphate + ADP
- PyrG, CTP synthase (UTP-ammonia lyase) (COG0504; EC 6.3.4.2): JT31_RS03810 (WP_038473494.1, 235 aa), JT31_RS16250 (WP_038479387.1, 545 aa)
  UTP + L-glutamine + ATP + H2O = CTP + L-glutamate + ADP + phosphate + 2 H(+)

Pathway or system: Pyrimidine biosynthesis.
